phosphate acquisition

Organism: Zea mays HP301
Source: MaizeGDB_E2P2_HP301 E2P2 pathway table (computationally predicted pathway/genome database)

Identifier: PWY-6348
Pathway class: Phosphorus Compound Metabolism
Evidence in the reference record: computational

Summary (from the reference record of this pathway):
General Background Plant growth and development requires macro and micronutrients, some of which are available only from external sources like the soil in which they grow. Phosphorous is one such essential macronutrient, it is usually absorbed and utilized by the plants in the form of phosphate (also known as inorganic phosphate, or Pi) [PMID 18713395]. Many soils are deficient in phosphate, leading to phosphate starvation for plants growing in them. Plants develop several strategies to overcome phosphate limitation, including morphological, biochemical and physiological responses to enhance the acquisition of this vital macronutrient. These combined responses enhance the chances of plants to survive the prospects of phosphate starvation. Due to continous leaching, ancient soils are known to become limited in the availability of phosphate. Once absorbed, the phosphate is utilized inside the cells at optimum cellular concentration for the various developmental and biochemical processes. Phosphate acquisition is a complicated process and has various modified routes. The phosphate homeostasis is maintained by acquisition, limited consumption and effective recycling, when the supply and demand is not equitable. The molecular basis for these strategies is being studied in a number of species [PMID 19168668]. The Gulf Ryegrass is an ideal model plant as it hyperaccumulates phosphate utilizing multiple acquisition and mobilization systems under varying phosphate regimes [PMID 1882180]. In some plants the chief enzymes that partcipate in the transport and recycling of phosphate are developmentally regulated [PMID 12021284]. About This Pathway The Purple Acid Phosphatases (PAP's) are said to play a role in phosphate salvaging when cells are depleted or starved of phosphate and under oxidative stress. Thus PAP's are crucial for the cellular metabolism and energy transduction processes. PAP's have also been isolated from mammalian and fungal sources, although the physiological function of these enzymes has yet to be established [PMID 10510276]. Genes encoding such enzymes are also present in some bacteria, including cyanobacteria, but their role is not clear. It has been suggested that they prevent damage caused by generated by invaded host cells (mycobacteria) or by the light-harvesting complex (cyanobacteria) [PMID 11024303]. However, the enzyme of Burkholderia cenocepacia J2315 is induced by lack of phosphate and excreted from the cell, suggesting it may be involved in phosphate acquisition [PMID 19376213]. The PAP enzymes may exist in two forms: the inactive purple form, where the redox-active iron is in the ferric state, and the active pink form, where the iron is reduced to the ferrous state.The PAP's are expressed in a tissue specific manner and often exist as isozymes [PMID 16244908, 15375722]. The isozymes exhibit variation in molecular structure, substrate specficity and localization. Some PAP's, such as alkaline peroxidase / purple acid phosphatase from Solanum lycopersicum, are multifunctional enzymes that have both a purple acid phosphatase and an alkaline peroxidase function. These enzymes are hypothesized to function in the production of reactive oxygen species (ROS) [PMID 12473124]. The phosphatase and oxygen radical-generating activities of PAP's are functionally independent, similar to those of mammalian PAP [PMID 11890682].

Reactions in order:
1. a phosphate monoester + H2O => an alcohol + phosphate (EC 3.1.3.2; ACID-PHOSPHATASE-RXN)
   enzyme: acid phosphatase, encoded by Zm00027ab010380, Zm00027ab010400, Zm00027ab016120, Zm00027ab039810, Zm00027ab049100, Zm00027ab053980, Zm00027ab085890, Zm00027ab153560, Zm00027ab156720, Zm00027ab205220, Zm00027ab205250, Zm00027ab205840, Zm00027ab205850, Zm00027ab275460, Zm00027ab282510, Zm00027ab288620, Zm00027ab288640, Zm00027ab299260, Zm00027ab302810, Zm00027ab335590, Zm00027ab351160, Zm00027ab355040, Zm00027ab362730, Zm00027ab366700, Zm00027ab382260, Zm00027ab387410, Zm00027ab387440, Zm00027ab392070, Zm00027ab412370, Zm00027ab412420, Zm00027ab416650, Zm00027ab428840

Genes (32): Zm00027ab010380, Zm00027ab010400, Zm00027ab016120, Zm00027ab039810, Zm00027ab049100, Zm00027ab053980, Zm00027ab085890, Zm00027ab153560, Zm00027ab156720, Zm00027ab205220, Zm00027ab205250, Zm00027ab205840, Zm00027ab205850, Zm00027ab275460, Zm00027ab282510, Zm00027ab288620, Zm00027ab288640, Zm00027ab299260, Zm00027ab302810, Zm00027ab335590, Zm00027ab351160, Zm00027ab355040, Zm00027ab362730, Zm00027ab366700, Zm00027ab382260, Zm00027ab387410, Zm00027ab387440, Zm00027ab392070, Zm00027ab412370, Zm00027ab412420, Zm00027ab416650, Zm00027ab428840
